DUMP biosynthesis in Muriicola soli

Class: Pyrimidine metabolism. Proteins placed by automatic annotation (unreviewed entries).

Sub-pathway: dUMP from dCTP (dUTP route)
Step 2 of 2: dUTP diphosphatase (EC 3.6.1.23). Genes: dut (EQY75_13380, A0A411ED45)
  dUTP + H2O = dUMP + diphosphate + H(+) [RHEA:10248]
